L-serine biosynthesis in Actinokineospora iranica

Class: Amino-acid biosynthesis. Proteins placed by automatic annotation (unreviewed entries).

Sub-pathway: L-serine from 3-phospho-D-glycerate
Step 1 of 3: phosphoglycerate dehydrogenase (EC 1.1.1.95); 2-oxoglutarate reductase (EC 1.1.1.399). Genes: SAMN05216174_103195 (A0A1G6N556)
  (2R)-3-phosphoglycerate + NAD(+) = 3-phosphooxypyruvate + NADH + H(+) [RHEA:12641]
  (R)-2-hydroxyglutarate + NAD(+) = 2-oxoglutarate + NADH + H(+) [RHEA:49612]
Step 2 of 3: phosphoserine transaminase (EC 2.6.1.52). Genes: serC (SAMN05216174_109144, A0A1G6TJ15)
  O-phospho-L-serine + 2-oxoglutarate = 3-phosphooxypyruvate + L-glutamate [RHEA:14329]
  4-(phosphooxy)-L-threonine + 2-oxoglutarate = (R)-3-hydroxy-2-oxo-4-phosphooxybutanoate + L-glutamate [RHEA:16573]
Step 3 of 3: phosphoserine phosphatase (EC 3.1.3.3). Genes: SAMN05216174_11662 (A0A1G6X1J5)
  O-phospho-L-serine + H2O = L-serine + phosphate [RHEA:21208]
  O-phospho-D-serine + H2O = D-serine + phosphate [RHEA:24873]
